A KEGG organism pathway
Organism: Drosophila simulans (Eukaryotes > Animals > Insects > Diptera)
The steps and any description are KEGG's general ones. This genome's genes are matched to them by orthology.

Reaction sequence 1:
1) Pyruvate + Thiamin diphosphate => 2-(alpha-Hydroxyethyl)thiamine diphosphate. Pyruvate + Thiamin diphosphate <=> 2-(alpha-Hydroxyethyl)thiamine diphosphate + CO2 (R00014, EC 1.2.4.1). Catalysed by pyruvate dehydrogenase E1 component subunit alpha: Dsim_GD16702 (Dsimw501_GD16702), Dsim_GD16703 (Dsimw501_GD16703); pyruvate dehydrogenase E1 component subunit beta: Dsim_GD21413 (Dsimw501_GD21413).
2) 2-(alpha-Hydroxyethyl)thiamine diphosphate + Enzyme N6-(lipoyl)lysine <=> [Dihydrolipoyllysine-residue acetyltransferase] S-acetyldihydrolipoyllysine + Thiamin diphosphate (R03270, EC 1.2.4.1). Catalysed by pyruvate dehydrogenase E1 component subunit alpha: Dsim_GD16702, Dsim_GD16703; pyruvate dehydrogenase E1 component subunit beta: Dsim_GD21413.
3) [Dihydrolipoyllysine-residue acetyltransferase] S-acetyldihydrolipoyllysine <=> Acetyl-CoA + Enzyme N6-(dihydrolipoyl)lysine. Acetyl-CoA + Enzyme N6-(dihydrolipoyl)lysine <=> CoA + [Dihydrolipoyllysine-residue acetyltransferase] S-acetyldihydrolipoyllysine (R02569, EC 2.3.1.12). Catalysed by pyruvate dehydrogenase E2 component (dihydrolipoyllysine-residue acetyltransferase): Dsim_GD23472 (Dsimw501_GD23472).
  Alternative to steps 1-3: Pyruvate => Acetyl-CoA. Pyruvate + CoA + NAD+ <=> Acetyl-CoA + CO2 + NADH + H+ (R00209, EC 1.2.1.104). Catalysed by pyruvate dehydrogenase E1 component subunit alpha: Dsim_GD16702, Dsim_GD16703; pyruvate dehydrogenase E1 component subunit beta: Dsim_GD21413; dihydrolipoyl dehydrogenase: Dsim_GD14729 (Dsimw501_GD14729); pyruvate dehydrogenase E2 component (dihydrolipoyllysine-residue acetyltransferase): Dsim_GD23472.
4) Enzyme N6-(dihydrolipoyl)lysine <=> Enzyme N6-(lipoyl)lysine. Enzyme N6-(dihydrolipoyl)lysine + NAD+ <=> Enzyme N6-(lipoyl)lysine + NADH + H+ (R07618, EC 1.8.1.4). Catalysed by dihydrolipoyl dehydrogenase: Dsim_GD14729.

Further reactions:
  (S)-Malate <=> Pyruvate + CO2. (S)-Malate + NADP+ <=> Pyruvate + CO2 + NADPH + H+ (R00216, EC 1.1.1.40). Catalysed by malate dehydrogenase (oxaloacetate-decarboxylating)(NADP+): Dsim_GD25537 (Dsimw501_GD25537), Dsim_GD25538 (Dsimw501_GD25538), Dsim_GD25536 (Dsimw501_GD25536), Dsim_GD21330 (Dsimw501_GD21330), Dsim_Men (Dsimw501_GD20544).
  Oxaloacetate <=> (S)-Malate. (S)-Malate + NAD+ <=> Oxaloacetate + NADH + H+ (R00342, EC 1.1.1.37). Catalysed by malate dehydrogenase: Dsim_GD22263 (Dsimw501_GD22263); malate dehydrogenase: Dsim_GD19217 (Dsimw501_GD19217), Dsim_GD14416 (Dsimw501_GD14416), Dsim_GD12684 (Dsimw501_GD12684).
  Phosphoenolpyruvate => Pyruvate. ATP + Pyruvate <=> ADP + Phosphoenolpyruvate (R00200, EC 2.7.1.40). Catalysed by pyruvate kinase: Dsim_GD23184 (Dsimw501_GD23184), Dsim_GD20939 (Dsimw501_GD20939), Dsim_GD20940 (Dsimw501_GD20940), Dsim_GD27201 (Dsimw501_GD27201), Dsim_GD12403 (Dsimw501_GD12403), Dsim_GD14986 (Dsimw501_GD14986).
  Acetyl phosphate => Acetate. Acetyl phosphate + H2O <=> Acetate + Orthophosphate (R00317, EC 3.6.1.7). Catalysed by acylphosphatase: Dsim_GD10999 (Dsimw501_GD10999), Dsim_GD22242 (Dsimw501_GD22242), Dsim_Acyp (Dsimw501_GD23938), Dsim_GD28669 (Dsimw501_GD28669), Dsim_GD19440 (Dsimw501_GD19440), Dsim_GD27341 (Dsimw501_GD27341), Dsim_GD16088 (Dsimw501_GD16088).
  Acetate <=> Acetyl adenylate. ATP + Acetate <=> Diphosphate + Acetyl adenylate (R00316, EC 6.2.1.1). Catalysed by acetyl-CoA synthetase: Dsim_GD12130 (Dsimw501_GD12130).
  Acetyl adenylate <=> Acetyl-CoA. Acetyl adenylate + CoA <=> AMP + Acetyl-CoA (R00236, EC 6.2.1.1). Catalysed by acetyl-CoA synthetase: Dsim_GD12130.
  Acetyl-CoA => Acetoacetyl-CoA. 2 Acetyl-CoA <=> CoA + Acetoacetyl-CoA (R00238, EC 2.3.1.9). Catalysed by acetyl-CoA C-acetyltransferase: Dsim_GD24579 (Dsimw501_GD24579), Dsim_GD13606 (Dsimw501_GD13606).
  Pyruvate => Oxaloacetate. ATP + Pyruvate + HCO3- <=> ADP + Orthophosphate + Oxaloacetate (R00344, EC 6.4.1.1). Catalysed by pyruvate carboxylase: Dsim_GD10044 (Dsimw501_GD10044).
  Acetyl-CoA => Malonyl-CoA. ATP + Acetyl-CoA + HCO3- <=> ADP + Orthophosphate + Malonyl-CoA (R00742, EC 6.4.1.2). Catalysed by acetyl-CoA carboxylase / biotin carboxylase 1: Dsim_GD10202 (Dsimw501_GD10202).
  Phosphoenolpyruvate => Pyruvate. Nucleoside triphosphate + Pyruvate <=> NDP + Phosphoenolpyruvate (R02320, EC 2.7.1.40). Catalysed by pyruvate kinase: Dsim_GD23184, Dsim_GD20939, Dsim_GD20940, Dsim_GD27201, Dsim_GD12403, Dsim_GD14986.
  Oxaloacetate <=> Phosphoenolpyruvate. GTP + Oxaloacetate <=> GDP + Phosphoenolpyruvate + CO2 (R00431, EC 4.1.1.32). Catalysed by phosphoenolpyruvate carboxykinase (GTP): Dsim_GD11391 (Dsimw501_GD11391), Dsim_GD11392 (Dsimw501_GD11392).
  Oxaloacetate <=> Phosphoenolpyruvate. ITP + Oxaloacetate <=> IDP + Phosphoenolpyruvate + CO2 (R00726, EC 4.1.1.32). Catalysed by phosphoenolpyruvate carboxykinase (GTP): Dsim_GD11391, Dsim_GD11392.
  (S)-Malate <=> Fumarate. (S)-Malate <=> Fumarate + H2O (R01082, EC 4.2.1.2). Catalysed by fumarate hydratase, class II: Dsim_GD29135 (Dsimw501_GD29135), Dsim_GD28074 (Dsimw501_GD28074), Dsim_GD29562 (Dsimw501_GD29562), Dsim_GD12804 (Dsimw501_GD12804).
  (S)-Lactate <=> Pyruvate. (S)-Lactate + NAD+ <=> Pyruvate + NADH + H+ (R00703, EC 1.1.1.27). Catalysed by L-lactate dehydrogenase: Dsim_GD10977 (Dsimw501_GD10977), Dsim_GD13128 (Dsimw501_GD13128).
  Ethanol <=> Acetaldehyde. Ethanol + NADP+ <=> Acetaldehyde + NADPH + H+ (R00746, EC 1.1.1.2). Catalysed by alcohol dehydrogenase (NADP+): Dsim_GD19441 (Dsimw501_GD19441).
  Acetaldehyde <=> Acetate. Acetaldehyde + NAD+ + H2O <=> Acetate + NADH + H+ (R00710, EC 1.2.1.3). Catalysed by aldehyde dehydrogenase (NAD+): Dsim_GD23600 (Dsimw501_GD23600), Dsim_GD18107 (Dsimw501_GD18107); aldehyde dehydrogenase family 7 member A1: Dsim_GD12292 (Dsimw501_GD12292).
  Ethanol <=> Acetaldehyde. Ethanol + NAD+ <=> Acetaldehyde + NADH + H+ (R00754, EC 1.1.1.1). Catalysed by alcohol dehydrogenase: Dsim_Adh (Dsimw501_GD23968); S-(hydroxymethyl)glutathione dehydrogenase / alcohol dehydrogenase: Dsim_GD20694 (Dsimw501_GD20694).
  (R)-S-Lactoylglutathione => (R)-Lactate. (R)-S-Lactoylglutathione + H2O <=> Glutathione + (R)-Lactate (R01736, EC 3.1.2.6). Catalysed by hydroxyacylglutathione hydrolase: Dsim_GD14908 (Dsimw501_GD14908).
  (R)-Lactaldehyde <=> Methylglyoxal. (R)-Lactaldehyde + NAD+ <=> Methylglyoxal + NADH + H+ (R02527, EC 1.1.1.79). Catalysed by glyoxylate/hydroxypyruvate reductase: Dsim_GD24284 (Dsimw501_GD24284), Dsim_GD24286 (Dsimw501_GD24286), Dsim_GD19816 (Dsimw501_GD19816), Dsim_GD24283 (Dsimw501_GD24283).
  (R)-S-Lactoylglutathione <=> Methylglyoxal. (R)-S-Lactoylglutathione <=> Glutathione + Methylglyoxal (R02530, EC 4.4.1.5). Catalysed by lactoylglutathione lyase: Dsim_GD10263 (Dsimw501_GD10263).

This pathway is Pyruvate metabolism - Drosophila simulans.
KEGG pathway dsi00620
Class: Metabolism > Carbohydrate metabolism

Modules complete in this genome:
  Pyruvate oxidation, pyruvate => acetyl-CoA (M00307)
